(R)-pantothenate biosynthesis in Corynebacterium aurimucosum ATCC 700975

Class: Cofactor biosynthesis. Proteins placed by automatic annotation (unreviewed entries).

Sub-pathway: (R)-pantoate from 3-methyl-2-oxobutanoate
Step 1 of 2: 3-methyl-2-oxobutanoate hydroxymethyltransferase (EC 2.1.2.11). Genes: panB (cauri_1876, C3PI15)
  (6R)-5,10-methylene-5,6,7,8-tetrahydrofolate + 3-methyl-2-oxobutanoate + H2O = 2-dehydropantoate + (6S)-5,6,7,8-tetrahydrofolate [RHEA:11824]
Step 2 of 2: 2-dehydropantoate 2-reductase (EC 1.1.1.169). Genes: cauri_2235 (C3PJE0)
  (R)-pantoate + NADP(+) = 2-dehydropantoate + NADPH + H(+) [RHEA:16233]

Sub-pathway: (R)-pantothenate from (R)-pantoate and beta-alanine
Step 1 of 1: pantoate--beta-alanine ligase (AMP-forming) (EC 6.3.2.1). Genes: panC2 (cauri_1877, C3PI16), panC1 (cauri_2236, C3PJE1)
  (R)-pantoate + beta-alanine + ATP = (R)-pantothenate + AMP + diphosphate + H(+) [RHEA:10912]
